Organism: Aedes albopictus. Proteins placed by automatic annotation (unreviewed entries).

Member: sulfate adenylyltransferase (EC 2.7.7.4). Genes: A0A023EUU6
  sulfate + ATP + H(+) = adenosine 5'-phosphosulfate + diphosphate [RHEA:18133]

Pathway: sulfate assimilation (sulfur metabolism) in Aedes albopictus.
